Maackiain biosynthesis

Organism: Triticum turgidum
Source: Plant Reactome R-TTU-1119395

Inferred computationally, by protein orthology, from the curated rice pathway; names of forms and residue numbers follow that pathway's proteins.

Part of: Secondary metabolism

Steps:

Reaction 1: 2'-hydroxypseudobaptigenin+NADPH->(-)-sophorol+NADP+
Equation: 2'-hydroxypseudobaptigenin + NADPH → (-)-sophorol + NADP+
Takes place in: cytosol
Catalysed by: Homologues of isoflavone reductase homolog IRL (LOC_OS01G01650.1), 2'-hydroxyisoflavone reductase activity (EC 1.3.1.45)
Where:
  Homologues of isoflavone reductase homolog IRL (LOC_OS01G01650.1) = any of TRITD1Av1G168400, TRITD1Bv1G154320

Members (2): TRITD1Av1G168400, TRITD1Bv1G154320